Gemmobacter-aquarius (paromita98/RECONSTRUCTION-OF-GENOME-SCALE-METABOLIC-MODEL): L-threonine degradation IV
Organism: Paragemmobacter aquarius
4 reactions and 1 gene.

- L-Threonine → Acetaldehyde + Glycine in the cytosol. L-threonine acetaldehyde-lyase (glycine-forming) (EC 4.1.2.48, 4.1.2.5), encoded by NZ_CP028918_1_3305615_3306637.
- L-Allothreonine ⇌ Acetaldehyde + Glycine in the cytosol. L-Allothreonine acetaldehyde-lyase (EC 4.1.2.48, 4.1.2.5), encoded by NZ_CP028918_1_3305615_3306637.
- NAD + CoA + Acetaldehyde ⇌ H+ + NADH + Acetyl-CoA in the cytosol. acetaldehyde:NAD+ oxidoreductase (CoA-acetylating) (EC 1.2.1.10), no gene assigned.
- NAD + CoA + Butanal ⇌ H+ + NADH + Butyryl-CoA in the cytosol. butanal:NAD+ oxidoreductase (CoA-acylating) (EC 1.2.1.10), no gene assigned.